Organism: Durio zibethinus
Source: MapMan bin assignment (PLAZA 5.0)

Genes assigned to this bin (1):
- Duzib052G0714

MapMan bin: Protein modification > targeting peptide maturation > mitochondrion > targeting peptid degrading peptidase (PreP)
Identifier: 18.11.2.6
Parent bin: Protein modification > targeting peptide maturation > mitochondrion
